AMP biosynthesis via salvage pathway in Microvirga lupini

Class: Purine metabolism. Proteins placed by automatic annotation (unreviewed entries).

Sub-pathway: AMP from ADP
Step 1 of 1: adenylate kinase (EC 2.7.4.3). Genes: adk (FHR70_002714, A0A7W4VLZ7)
  AMP + ATP = 2 ADP [RHEA:12973]

Sub-pathway: AMP from adenine
Step 1 of 1: adenine phosphoribosyltransferase (EC 2.4.2.7). Genes: apt (FHR70_000885, A0A7W4VIH5)
  AMP + diphosphate = 5-phospho-alpha-D-ribose 1-diphosphate + adenine [RHEA:16609]
